Protein sumoylation in Aspergillus rambellii

Class: Protein modification. Proteins placed by automatic annotation (unreviewed entries).

Other members. Genes: ARAM_004925 (A0A0F8UK17), ARAM_004506 (A0A0F8UMS1), ARAM_003135 (A0A0F8UZY2)
